Burkholderia multivorans FDAARGOS_726
=====================================

Carbohydrate-active enzymes of this genome, by CAZy family (locus or protein name [GenBank protein]).
Taxonomy ID: 87883
Lineage: cellular organisms; Bacteria; Pseudomonadati; Pseudomonadota; Betaproteobacteria; Burkholderiales; Burkholderiaceae; Burkholderia; Burkholderia cepacia complex
Glycoside Hydrolases (GH) in 36 proteins; GlycosylTransferases (GT) in 64 proteins; Carbohydrate Esterases (CE) in 4 proteins; Carbohydrate-Binding Modules (CBM) in 10 proteins

GH2
  FOC34_06400 [QGR84811.1]
GH3
  FOC34_06320 [QGR84799.1]
  FOC34_15765 (NagZ) [QGR86705.1]
GH8
  FOC34_14545 (BcsZ) [QGR86477.1]
GH13
  FOC34_10870 (TreY) [QGR85766.1]
  FOC34_10845 (TreS) [QGR85761.1]
GH15
  FOC34_10775 [QGR85747.1]
  FOC34_25395 [QGR88499.1]
GH19
  FOC34_13805 [QGR86300.1]
GH23
  FOC34_16890 [QGR86909.1]
  FOC34_10435 [QGR85561.1]
  FOC34_22000 [QGR87851.1]
GH23+CBM50+CBM50
  FOC34_15060 [QGR86571.1]
GH28
  FOC34_12850 [QGR86133.1]
  FOC34_01340 [QGR83873.1]
GH37
  FOC34_09325 (TreA) [QGR85358.1]
GH42
  FOC34_01460 [QGR83897.1]
GH73
  FOC34_22085 (FlgJ) [QGR87868.1]
GH77
  FOC34_10865 (MalQ) [QGR85765.1]
GH87
  FOC34_09415 [QGR85696.1]
  FOC34_06380 [QGR84809.1]
GH102
  FOC34_18995 [QGR87296.1]
GH103
  FOC34_16180 (MltB) [QGR89271.1]
GH176
  FOC34_09575 [QGR85402.1]
GHnc
  FOC34_09225 [QGR85339.1]
  FOC34_14615 [QGR86490.1]
  FOC34_20935 [QGR87657.1]
  FOC34_20245 [QGR87524.1]
  FOC34_27650 (MltG) [QGR88916.1]
GHnc+GH13
  FOC34_10840 [QGR85760.1]
GT1
  FOC34_03485 [QGR85622.1]
GT2
  FOC34_11090 [QGR85810.1]
  FOC34_05775 (PgaC) [QGR84702.1]
  FOC34_01170 [QGR83839.1]
  FOC34_21345 [QGR87726.1]
  FOC34_03960 [QGR84362.1]
  FOC34_25475 [QGR88515.1]
  FOC34_25470 [QGR88514.1]
  FOC34_17175 [QGR86959.1]
  FOC34_06245 [QGR84785.1]
  FOC34_11065 [QGR85805.1]
  FOC34_14520 (BcsA) [QGR86472.1]
  FOC34_27815 [QGR88948.1]
  FOC34_17210 [QGR89283.1]
  FOC34_17260 [QGR89284.1]
GT2+GH26
  FOC34_09160 [QGR85327.1]
GT4
  FOC34_06375 [QGR84808.1]
  FOC34_11045 [QGR85801.1]
  FOC34_25705 [QGR88560.1]
  FOC34_03980 [QGR84366.1]
  FOC34_15645 [QGR86685.1]
  FOC34_20430 [QGR87560.1]
  FOC34_17180 [QGR86960.1]
  FOC34_06370 [QGR84807.1]
  FOC34_11080 [QGR85808.1]
  FOC34_17215 [QGR86965.1]
  FOC34_03975 [QGR84365.1]
  FOC34_06360 [QGR84805.1]
  FOC34_27690 [QGR88923.1]
GT4+GT4
  FOC34_04910 [QGR84541.1]
GT9
  FOC34_23970 (WaaF) [QGR88225.1]
  FOC34_10620 [QGR85718.1]
  FOC34_25460 [QGR88512.1]
  FOC34_17160 (WaaC) [QGR86956.1]
  FOC34_16710 (WaaC) [QGR86876.1]
  FOC34_11085 [QGR85809.1]
  FOC34_11100 [QGR85812.1]
  FOC34_10630 [QGR85720.1]
GT19
  FOC34_27085 (LpxB) [QGR88809.1]
GT20
  FOC34_07420 (OtsA) [QGR84999.1]
  FOC34_25135 (OtsA) [QGR88449.1]
  FOC34_15655 (OtsA) [QGR86687.1]
GT21
  FOC34_15585 [QGR86673.1]
GT28
  FOC34_18860 (MurG) [QGR87275.1]
GT30
  FOC34_17150 [QGR86954.1]
GT41
  FOC34_20495 [QGR87572.1]
GT51
  FOC34_19715 [QGR87431.1]
  FOC34_18485 (MtgA) [QGR87207.1]
  FOC34_07055 [QGR84932.1]
  FOC34_00765 [QGR83766.1]
  FOC34_07875 (PbpC) [QGR85085.1]
  FOC34_00135 [QGR83657.1]
  FOC34_27350 [QGR88860.1]
GT83
  FOC34_27830 [QGR88951.1]
GT104
  FOC34_15750 (EarP) [QGR86702.1]
GT119
  FOC34_18865 (FtsW) [QGR87276.1]
  FOC34_21565 (RodA) [QGR87765.1]
GT121
  FOC34_21350 [QGR89318.1]
  FOC34_25465 [QGR88513.1]
GTnc
  FOC34_17230 [QGR86968.1]
  FOC34_03965 [QGR84363.1]
  FOC34_17235 [QGR86969.1]
  FOC34_21355 [QGR87727.1]
  FOC34_10625 [QGR85719.1]
CE4
  FOC34_27270 (PuuE) [QGR88845.1]
CE4+GH153
  FOC34_05780 (PgaB) [QGR84703.1]
CE9
  FOC34_23075 (NagA) [QGR88058.1]
CE11
  FOC34_18820 [QGR89296.1]
CBM32
  FOC34_10260 [QGR85527.1]
CBM48+GH13
  FOC34_10855 (GlgX) [QGR85763.1]
  FOC34_10860 (TreZ) [QGR85764.1]
CBM50
  FOC34_04590 [QGR84479.1]
  FOC34_14850 [QGR86534.1]
  FOC34_08085 [QGR85126.1]
  FOC34_28020 [QGR88987.1]
  FOC34_27715 (LysM) [QGR88928.1]
CBMnc+GH13
  FOC34_10850 (GlgB) [QGR85762.1]